Organism: Mycolicibacterium chitae. Proteins placed by automatic annotation (unreviewed entries).

Member: pyridoxal 5'-phosphate synthase (glutamine hydrolyzing) (EC 4.3.3.6). Genes: snzP (NCTC10485_02784, A0A448I7V8)
  aldehydo-D-ribose 5-phosphate + D-glyceraldehyde 3-phosphate + L-glutamine = pyridoxal 5'-phosphate + L-glutamate + phosphate + 3 H2O + H(+) [RHEA:31507]
Member: pyridoxal 5'-phosphate synthase (glutamine hydrolyzing) (EC 4.3.3.6); glutaminase (EC 3.5.1.2). Genes: pdxT (NCTC10485_02782, A0A448I7N2)
  aldehydo-D-ribose 5-phosphate + D-glyceraldehyde 3-phosphate + L-glutamine = pyridoxal 5'-phosphate + L-glutamate + phosphate + 3 H2O + H(+) [RHEA:31507]
  L-glutamine + H2O = L-glutamate + NH4(+) [RHEA:15889]

Pathway: pyridoxal 5'-phosphate biosynthesis (cofactor biosynthesis) in Mycolicibacterium chitae.
